Organism: Solidesulfovibrio carbinoliphilus subsp. oakridgensis. Proteins placed by automatic annotation (unreviewed entries).

Sub-pathway: L-methionine from S-methyl-5-thio-alpha-D-ribose 1-phosphate
Step 1 of 6: S-methyl-5-thioribose-1-phosphate isomerase (EC 5.3.1.23). Genes: mtnA (DFW101_0193, G7QCQ4)
  5-(methylsulfanyl)-alpha-D-ribose 1-phosphate = 5-(methylsulfanyl)-D-ribulose 1-phosphate [RHEA:19989]

Pathway: L-methionine biosynthesis via salvage pathway (amino-acid biosynthesis) in Solidesulfovibrio carbinoliphilus subsp. oakridgensis.
